Organism: Brachypodium distachyon
Source: MapMan bin assignment (PLAZA 5.0)

Genes assigned to this bin (3):
- LOC100838530 (probable protein phosphatase 2C 70)
- LOC100840499 (probable protein phosphatase 2C 58)
- LOC100844680 (probable protein phosphatase 2C 11)

MapMan bin: Protein modification > phosphorylation > protein serine/threonine phosphatase superfamily > PPM/PP2C Mn/Mg-dependent phosphatase families > clade I phosphatase
Identifier: 18.4.25.2.9
Parent bin: Protein modification > phosphorylation > protein serine/threonine phosphatase superfamily > PPM/PP2C Mn/Mg-dependent phosphatase families
